Organism: Miscanthus lutarioriparius. Proteins placed by automatic annotation (unreviewed entries).

Member: 3-hydroxyisobutyrate dehydrogenase (EC 1.1.1.31). Genes: NCGR_LOCUS59965 (A0A811S0N0), NCGR_LOCUS62776 (A0A811SDN4)
  3-hydroxy-2-methylpropanoate + NAD(+) = 2-methyl-3-oxopropanoate + NADH + H(+) [RHEA:17681]

Pathway: L-valine degradation (amino-acid degradation) in Miscanthus lutarioriparius.
